Organism: Pseudidiomarina taiwanensis. Proteins placed by automatic annotation (unreviewed entries).

Other members. Genes: lspA (CWI83_04800, A0A432ZLW5), lspA (CWI83_00885, A0A432ZMK1)

Pathway: lipoprotein biosynthesis (signal peptide cleavage) (protein modification) in Pseudidiomarina taiwanensis.
